Organism: Papaver somniferum

Inferred computationally, by protein orthology, from the curated rice pathway; names of forms and residue numbers follow that pathway's proteins.

Steps in order:

Reaction 1: S-methyl-L-methionine+L-homocysteine->L-methionine
Equation: LHCYS + SMM → L-Met
Location: cytosol
Catalysed by: Homologues of homocysteine S-methyltransferase protein (LOC_OS12G41390.1), S-adenosylmethionine-homocysteine S-methyltransferase activity (EC 2.1.1.10)
Where:
  LHCYS = L-homocysteine
  SMM = S-methyl-L-methionine zwitterion
  L-Met = L-methionine zwitterion
  Homologues of homocysteine S-methyltransferase protein (LOC_OS12G41390.1) = any of LOC113347152, C5167_043429, LOC113348290, LOC113350053
Follows, from another pathway: cystathionine beta-lyase
Followed by: step 2

Reaction 2: Methionine S-methyltransferase
Equation: L-Met + AdoMet → AdoHcy + SMM
Location: cytosol
Catalysed by: LOC113347274, methionine S-methyltransferase activity (EC 2.1.1.12)
Where:
  AdoMet = S-adenosyl-L-methionine zwitterion
  AdoHcy = S-adenosyl-L-homocysteine zwitterion
Followed by: step 1

Members (5): C5167_043429, LOC113347152, LOC113347274, LOC113348290, LOC113350053

Pathway: S-methylmethionine cycle
Plant Reactome R-PSO-1119349; GO: S-methylmethionine cycle (GO:0033528)

Parent pathway: Amino acid metabolism